Protein homeostasis > proteolysis > serine-type peptidase activities > S8-class protease (subtilisin) families > protease (SBT5)
Lupinus albus, MapMan bin assignment (PLAZA 5.0)

Identifier: 19.4.2.1.5
Parent bin: Protein homeostasis > proteolysis > serine-type peptidase activities > S8-class protease (subtilisin) families

Genes assigned to this bin (8):
- Lalb_Chr18g0055051
- Lalb_Chr10g0105631
- Lalb_Chr17g0347301
- Lalb_Chr10g0093481
- Lalb_Chr13g0297251
- Lalb_Chr23g0266061
- Lalb_Chr18g0057491
- Lalb_Chr19g0126491
